A KEGG organism pathway
Organism: Yersinia entomophaga (Prokaryotes > Bacteria > Enterobacteria > Yersinia)
Projected from a reference pathway through KEGG orthologs, so not all of it need apply to this organism.

## Genes
  PL78_18075: hypothetical protein [K13735]
  PL78_14615: hypothetical protein [K13287]
  PL78_18185: hypothetical protein [K13287]
  PL78_14605: hypothetical protein [K13285]
  PL78_18175: hypothetical protein [K13285]
  PL78_07345: hypothetical protein [K13085; EC 3.1.3.78]

Name of this pathway: Bacterial invasion of epithelial cells - Yersinia entomophaga
KEGG pathway yeg05100
Class: Human Diseases > Infectious disease: bacterial
